EMBL GEMs Modestobacter caceresii KNN 45 2b: Glutamate metabolism
Organism: Modestobacter caceresii KNN 45 2b
4 reactions and 5 genes.
The model file names no subsystems; reactions are grouped by the subsystem or pathway that their identifiers have in BiGG, VMH, KEGG or MetaCyc, so a group may be only a fragment of its pathway.

1. Glutaminase, EC 6.3.5.5
   L-Glutamine + H2O → L-Glutamate + Ammonium  (cytosol)
   Genes: WP_036339507.1

2. Glutamate dehydrogenase  NAD, EC 1.4.1.4
   L-Glutamate + H2O + NAD+ → 2-Oxoglutarate + H+ + NADH + Ammonium  (cytosol)
   Genes: WP_036336073.1

3. Glutamate dehydrogenase (NADP), EC 1.4.1.4
   L-Glutamate + H2O + NADP+ ⇌ 2-Oxoglutarate + H+ + NADPH + Ammonium  (cytosol)
   Genes: WP_036334502.1

4. Glutamate synthase (NADPH), EC 1.4.1.13
   2-Oxoglutarate + L-Glutamine + H+ + NADPH → 2 L-Glutamate + NADP+  (cytosol)
   Genes: WP_036340805.1 and WP_036340890.1